# Protein biosynthesis > organelle machinery > plastidial ribosome > plastidial ribosome-associated proteins > ribosome biogenesis factor (CRASS)

Organism: Erigeron canadensis
Source: MapMan bin assignment (PLAZA 5.0)

Genes assigned to this bin (1):
- ECA238G1302

Identifier: 17.7.2.3.3
Parent bin: Protein biosynthesis > organelle machinery > plastidial ribosome > plastidial ribosome-associated proteins
